Organism: Pedobacter insulae. Proteins placed by automatic annotation (unreviewed entries).

Sub-pathway: AMP from IMP
Step 1 of 2: adenylosuccinate synthase (EC 6.3.4.4). Genes: purA (SAMN04489864_10241, A0A1I2U9E4)
  IMP + L-aspartate + GTP = N(6)-(1,2-dicarboxyethyl)-AMP + GDP + phosphate + 2 H(+) [RHEA:15753]
Step 2 of 2: adenylosuccinate lyase (EC 4.3.2.2). Genes: SAMN04489864_113124 (A0A1I3AA85)
  (2S)-2-[5-amino-1-(5-phospho-beta-D-ribosyl)imidazole-4-carboxamido]succinate = 5-amino-1-(5-phospho-beta-D-ribosyl)imidazole-4-carboxamide + fumarate [RHEA:23920]
  N(6)-(1,2-dicarboxyethyl)-AMP = fumarate + AMP [RHEA:16853]

Pathway: AMP biosynthesis via de novo pathway (purine metabolism) in Pedobacter insulae.
